SSX2IP: predicted functional interactions
Reactome functional interaction network. Organism: Homo sapiens.

SSX2IP has a predicted functional interaction (classifier score) with AFDN (0.91), CC2D2A (0.89), CEP131 (0.89), CEP290 (0.89).